Methionine Metabolism in Pustulibacterium marinum CGMCC 1 12333
Subsystem of EMBL GEMs Pustulibacterium marinum CGMCC 1 12333, a genome-scale metabolic model of Pustulibacterium marinum CGMCC 1 12333. It holds 18 reactions and 12 genes.
The model file names no subsystems; reactions are grouped by the subsystem or pathway that their identifiers have in BiGG, VMH, KEGG or MetaCyc, so a group may be only a fragment of its pathway.

reaction | equation | compartment | EC | gene rule | PMID
Adenosylhomocysteinase | S-Adenosyl-L-homocysteine + H2O ⇌ Adenosine + L-Homocysteine | cytosol | 3.3.1.1 | WP_093022132.1 | -
Cystathionine beta synthase | L-Homocysteine + L-Serine → L-Cystathionine + H2O | cytosol | 4.2.1.22 | WP_093026154.1 | -
Cystathionine g lyase | L-Cystathionine + H2O → 2-Oxobutanoate + L-Cysteine + Ammonium | cytosol | 4.4.1.1 | - | -
Metb1 | L-Cysteine + O Acetyl L homoserine → Acetate + L-Cystathionine + H+ | cytosol | 2.5.1.48 | WP_093025213.1 | -
O-succinylhomoserine lyase (L-cysteine) | L-Cysteine + O-Succinyl-L-homoserine → L-Cystathionine + H+ + Succinate | cytosol | 2.5.1.48 | WP_093025213.1 | -
Methionine synthase | 5-Methyltetrahydrofolate + L-Homocysteine → H+ + L-Methionine + 5,6,7,8-Tetrahydrofolate | cytosol | 2.1.1.13 | WP_093023506.1 or WP_093024792.1 | -
Methionine adenosyltransferase | ATP + H2O + L-Methionine → S-Adenosyl-L-methionine + Phosphate + Diphosphate | cytosol | 2.5.1.6 | WP_093024800.1 | -
Methionine g lyase | H2O + L-Methionine → 2-Oxobutanoate + Ammonium + Methanethiol | cytosol | 4.4.1.11 | WP_093024799.1 | -
Methionine oxidation (spontaneous) | Hydrogen peroxide + L-Methionine → H2O + L-Methionine Sulfoxide | cytosol | - | none (spontaneous) | -
L-methionine-S-oxide reductase | L-Methionine Sulfoxide + Reduced thioredoxin → H2O + L-Methionine + Oxidized thioredoxin | cytosol | 1.8.4.14 | WP_093025538.1 or WP_093026132.1 or (WP_093022470.1 and WP_093026132.1) or (WP_093026132.1 and WP_093026224.1) | -
Methionine oxidation 2 (spontaneous) | Hydrogen peroxide + L-Methionine → H2O + L-methionine-R-sulfoxide | cytosol | - | none (spontaneous) | -
L-methionine-R-sulfoxide reductase | L-methionine-R-sulfoxide + Reduced thioredoxin → H2O + L-Methionine + Oxidized thioredoxin | cytosol | 1.8.4.14 | WP_093025230.1 or WP_093026132.1 or (WP_093022470.1 and WP_093025230.1) or (WP_093025230.1 and WP_093026224.1) | -
METS | 5-Methyltetrahydrofolate + L-Homocysteine → L-Methionine + 5,6,7,8-Tetrahydrofolate | cytosol | 2.1.1.13 | WP_093024792.1 | -
Homoserine O trans acetylase | Acetyl-CoA + L-Homoserine ⇌ CoA + O Acetyl L homoserine | cytosol | 2.3.1.31 | WP_093024799.1 | -
O acetylhomoserine  thiol  lyase | Hydrogen sulfide + O Acetyl L homoserine → Acetate + H+ + L-Homocysteine | cytosol | 2.5.1.49 | WP_093024799.1 or WP_093025213.1 | -
Homoserine O-succinyltransferase | L-Homoserine + Succinyl-CoA → CoA + O-Succinyl-L-homoserine | cytosol | 2.3.1.46 | - | -
O-succinylhomoserine lyase (H2S) | Hydrogen sulfide + O-Succinyl-L-homoserine → H+ + L-Homocysteine + Succinate | cytosol | 2.5.1.48 | WP_093024799.1 or WP_093025213.1 | -
O succinylhomoserine lyase  elimination   reversible | H2O + O-Succinyl-L-homoserine → 2-Oxobutanoate + H+ + Ammonium + Succinate | cytosol | 4.2.99.9 | WP_093025213.1 | -